Pathway: Xylene degradation - Devosia polycyclovorans
KEGG pathway dpv00622
Organism: Devosia polycyclovorans (Prokaryotes > Bacteria > Alphaproteobacteria > Devosia)
Projected from a reference pathway through KEGG orthologs, so not all of it need apply to this organism.
Class: Metabolism > Xenobiotics biodegradation and metabolism

## Reactions
  4-Methylcatechol => 2-Hydroxy-5-methyl-cis,cis-muconic semialdehyde. 4-Methylcatechol + Oxygen <=> 2-Hydroxy-5-methyl-cis,cis-muconic semialdehyde (R05295, EC 1.13.11.2). Catalysed by catechol 2,3-dioxygenase: ACE4RL_00255.
  2,3-Dihydroxytoluene => 2-Hydroxy-6-keto-2,4-heptadienoate. 2,3-Dihydroxytoluene + Oxygen <=> 2-Hydroxy-6-keto-2,4-heptadienoate (R04089, EC 1.13.11.2). Catalysed by catechol 2,3-dioxygenase: ACE4RL_00255.
